Organism: Dichanthelium oligosanthes
Source: PlantRegMap
Method: promoter scan with the factor's binding motif, no further support

Genes with the motif in their promoter (478):
Do000153.1, Do000155.1, Do000238.1, Do000370.1, Do000373.1, Do000402.1, Do000411.1, Do000506.1, Do000638.1, Do000731.1, Do000772.1, Do000863.1, Do000868.1, Do000870.1, Do001009.1, Do001147.1, Do001176.1, Do001294.1, Do001398.1, Do001402.1, Do001422.1, Do001485.1, Do001513.1, Do001553.1, Do001563.1,
Do001664.1, Do002004.1, Do002022.1, Do002074.1, Do002178.1, Do002360.1, Do002370.1, Do002380.1, Do002390.1, Do002395.1, Do002526.1, Do002544.1, Do002614.1, Do002666.1, Do002781.1, Do002834.1, Do002842.1, Do002907.1, Do002995.1, Do003204.1, Do003225.1, Do003234.1, Do003325.1, Do003350.1, Do003373.1,
Do003444.1, Do003610.1, Do003625.1, Do003675.1, Do003761.1, Do003802.1, Do003952.1, Do003966.1, Do004025.1, Do004123.1, Do004208.1, Do004327.1, Do004386.1, Do004661.1, Do004685.1, Do004686.1, Do004757.1, Do004767.1, Do004789.1, Do004946.1, Do005175.1, Do005227.1, Do005255.1, Do005387.1, Do005411.1,
Do005487.1, Do005505.1, Do005517.1, Do005537.1, Do005746.1, Do005747.1, Do005860.1, Do005973.1, Do006100.1, Do006102.1, Do006126.1, Do006149.1, Do006185.1, Do006231.1, Do006362.1, Do006434.1, Do006443.1, Do006471.1, Do006527.1, Do006536.1, Do006565.1, Do006629.1, Do006699.1, Do006703.1, Do006727.1,
Do006740.1, Do006791.1, Do006859.1, Do006860.1, Do006908.1, Do006983.1, Do007001.1, Do007019.1, Do007091.1, Do007122.1, Do007143.1, Do007332.1, Do007384.1, Do007392.1, Do007406.1, Do007412.1, Do007441.1, Do007473.1, Do007518.1, Do007682.1, Do007729.1, Do007766.1, Do007832.1, Do007939.1, Do007991.1,
Do008112.1, Do008145.1, Do008184.1, Do008292.1, Do008380.1, Do008423.1, Do008428.1, Do008452.1, Do008477.1, Do008583.1, Do008588.1, Do008653.1, Do008661.1, Do008665.1, Do008692.1, Do008843.1, Do008948.1, Do008985.1, Do009093.1, Do009097.1, Do009261.1, Do009283.1, Do009324.1, Do009356.1, Do009391.1,
Do009407.1, Do009501.1, Do009598.1, Do009631.1, Do009649.1, Do009682.1, Do009747.1, Do009755.1, Do009937.1, Do010086.1, Do010114.1, Do010124.1, Do010143.1, Do010237.1, Do010293.1, Do010316.1, Do010346.1, Do010368.1, Do010374.1, Do010384.1, Do010536.1, Do010576.1, Do010579.1, Do010594.1, Do010725.1,
Do010863.1, Do010908.1, Do010934.1, Do010986.1, Do011225.1, Do011251.1, Do011366.1, Do011384.1, Do011395.1, Do011408.1, Do011420.1, Do011423.1, Do011660.1, Do011670.1, Do011671.1, Do011819.1, Do011822.1, Do011843.1, Do011926.1, Do011974.1, Do011981.1, Do012019.1, Do012023.1, Do012093.1, Do012248.1,
Do012284.1, Do012305.1, Do012344.1, Do012373.1, Do012431.1, Do012452.1, Do012496.1, Do012534.1, Do012580.1, Do012636.1, Do012660.1, Do012679.1, Do012766.1, Do012934.1, Do012963.1, Do012973.1, Do012984.1, Do013435.1, Do013597.1, Do013652.1, Do013719.1, Do013762.1, Do013800.1, Do013842.1, Do013928.1,
Do013930.1, Do013999.1, Do014027.1, Do014135.1, Do014159.1, Do014181.1, Do014188.1, Do014225.1, Do014241.1, Do014275.1, Do014277.1, Do014406.1, Do014592.1, Do014637.1, Do014679.1, Do014817.1, Do014862.1, Do014879.1, Do015060.1, Do015083.1, Do015114.1, Do015117.1, Do015187.1, Do015231.1, Do015324.1,
Do015366.1, Do015385.1, Do015413.1, Do015463.1, Do015467.1, Do015495.1, Do015611.1, Do015664.1, Do015685.1, Do015758.1, Do015765.1, Do015781.1, Do015832.1, Do016051.1, Do016120.1, Do016199.1, Do016235.1, Do016390.1, Do016505.1, Do016544.1, Do016632.1, Do016637.1, Do016652.1, Do016788.1, Do016790.1,
Do016930.1, Do016956.1, Do017032.1, Do017069.1, Do017071.1, Do017110.1, Do017137.1, Do017245.1, Do017262.1, Do017532.1, Do017689.1, Do017694.1, Do017738.1, Do017774.1, Do017794.1, Do017845.1, Do017864.1, Do018039.1, Do018068.1, Do018093.1, Do018144.1, Do018185.1, Do018258.1, Do018262.1, Do018318.1,
Do018371.1, Do018424.1, Do018476.1, Do018639.1, Do018792.1, Do018842.1, Do018927.1, Do018936.1, Do018970.1, Do019008.1, Do019390.1, Do019425.1, Do019445.1, Do019451.1, Do019514.1, Do019868.1, Do019929.1, Do019979.1, Do020156.1, Do020232.1, Do020389.1, Do020390.1, Do020426.1, Do020453.1, Do020485.1,
Do020490.1, Do020512.1, Do020557.1, Do020693.1, Do020705.1, Do020872.1, Do020875.1, Do021042.1, Do021070.1, Do021077.1, Do021083.1, Do021161.1, Do021417.1, Do021421.1, Do021553.1, Do021584.1, Do021585.1, Do021632.1, Do021653.1, Do021689.1, Do021706.1, Do022010.1, Do022063.1, Do022138.1, Do022159.1,
Do022183.1, Do022220.1, Do022238.1, Do022279.1, Do022399.1, Do022521.1, Do022552.1, Do022587.1, Do022620.1, Do022701.1, Do022739.1, Do022760.1, Do022853.1, Do022966.1, Do022988.1, Do023043.1, Do023064.1, Do023079.1, Do023213.1, Do023226.1, Do023257.1, Do023279.1, Do023280.1, Do023284.1, Do023319.1,
Do023348.1, Do023355.1, Do023375.1, Do023643.1, Do023690.1, Do023764.1, Do023782.1, Do023925.1, Do023977.1, Do024273.1, Do024482.1, Do024628.1, Do024675.1, Do024812.1, Do024887.1, Do025005.1, Do025011.1, Do025081.1, Do025102.1, Do025131.1, Do025167.1, Do025261.1, Do025269.1, Do025337.1, Do025343.1,
Do025348.1, Do025391.1, Do025398.1, Do025566.1, Do025684.1, Do025700.1, Do025719.1, Do025774.1, Do025780.1, Do025824.1, Do025865.1, Do025875.1, Do025960.1, Do025966.1, Do026045.1, Do026135.1, Do026165.1, Do026476.1, Do026480.1, Do026551.1, Do026554.1, Do026612.1, Do026619.1, Do026655.1, Do026758.1,
Do026834.1, Do026850.1, Do026908.1, Do026958.1, Do026999.1, Do027067.1, Do027073.1, Do027095.1, Do027303.1, Do027345.1, Do027419.1, Do027425.1, Do027454.1, Do027511.1, Do027537.1, Do027568.1, Do027583.1, Do027798.1, Do028026.1, Do028191.1, Do028333.1, Do028509.1, Do028523.1, Do028578.1, Do028598.1,
Do028668.1, Do028683.1, Do028751.1, Do028757.1, Do028782.1, Do028837.1, Do028877.1, Do028923.1, Do029121.1, Do029127.1, Do029145.1, Do029155.1, Do029161.1, Do029496.1, Do029599.1, Do029615.1, Do029629.1, Do029719.1, Do029720.1, Do029779.1, Do029798.1, Do029808.1, Do029838.1, Do029882.1, Do029898.1,
Do029935.1, Do030118.1, Do030143.1

Regulon: Do018432.1 targets
